Lipid metabolism > fatty acid biosynthesis > mitochondrial fatty acid synthase (mtFAS) system > acyl carrier protein (mtACP)
Helianthus annuus, MapMan bin assignment (PLAZA 5.0)

Identifier: 5.1.5.1
Parent bin: Lipid metabolism > fatty acid biosynthesis > mitochondrial fatty acid synthase (mtFAS) system

Genes assigned to this bin (3):
- HanXRQChr01g0003601
- HanXRQChr12g0383301
- HanXRQChr16g0511851
